Organism: Dyella telluris. Proteins placed by automatic annotation (unreviewed entries).

Sub-pathway: malonyl-CoA from acetyl-CoA
Step 1 of 1: biotin carboxylase (EC 6.3.4.14). Genes: accC (H8F01_07610, A0A7G8QAD0)
  N(6)-biotinyl-L-lysyl-[protein] + hydrogencarbonate + ATP = N(6)-carboxybiotinyl-L-lysyl-[protein] + ADP + phosphate + H(+) [RHEA:13501]
Step 1 of 1: acetyl-CoA carboxytransferase (EC 2.1.3.15). Genes: accD (H8F01_01670, A0A7G8Q553), accA (H8F01_04625, A0A7G8Q6M6)
  N(6)-carboxybiotinyl-L-lysyl-[protein] + acetyl-CoA = N(6)-biotinyl-L-lysyl-[protein] + malonyl-CoA [RHEA:54728]

Pathway: malonyl-CoA biosynthesis (lipid metabolism) in Dyella telluris.
